# Protein homeostasis > ubiquitin-proteasome system > ubiquitin-fold protein conjugation > ubiquitin conjugation (ubiquitylation) > ubiquitin-ligase E3 activities > RING-domain E3 ligase activities > E3 ubiquitin ligase (SINA)

Organism: Beta vulgaris subsp. vulgaris
Source: MapMan bin assignment (MapMan store resource 534)

Genes assigned to this bin (6):
bv3_051920_hyzz, bv2_041370_dtex, bv1_003000_ykhw, bv2_027540_nmrq, bv2_027530_rmdf, bv5_098610_efid

Identifier: 19.2.2.1.4.3.5
Parent bin: Protein homeostasis > ubiquitin-proteasome system > ubiquitin-fold protein conjugation > ubiquitin conjugation (ubiquitylation) > ubiquitin-ligase E3 activities > RING-domain E3 ligase activities
